Target: Akt2
Organism: Rattus norvegicus (translated from human by orthology)
Identifier: P47197
Protein name: RAC-beta serine/threonine-protein kinase

Regulation collected from pathway and interaction resources:
1. Dephosphorylation at Thr309 by Ppp2ca [SIGNOR; PMID 15367694, 18160256]
2. Phosphorylation at Thr309 by Pdpk1 [HPRD, KEA, NCI-PID, PhosphoSite, REACH, RLIMS-P, Reactome, SIGNOR, Sparser, dbPTM, phosphoELM; PMID 12048203, 9374542, 9512493, 10679787, 11134526, 15191648, 15743829, 24169049, 26491696, 26937223, 28589878, 34419139, 12434148, 15890450, 20059950]; Pdpk1 [SIGNOR; PMID 15743829, 9512493]; Ppp2ca [SIGNOR; PMID 15367694, 18160256]; Ppp2cal1 [SIGNOR; PMID 15367694, 18160256]; Prkcz [SIGNOR; PMID 9512493]; Pdk1 [HPRD, KEA, PhosphoSite, phosphoELM; PMID 9512493]
3. Dephosphorylation at Ser474 by Ppp2ca [SIGNOR; PMID 15367694, 18160256]; Acp1 [SIGNOR; PMID 17353188]; Phlpp1 [SIGNOR; PMID 19261608]
4. Phosphorylation at Ser474 by Pdpk1 [HPRD, KEA, REACH, Reactome, SIGNOR; PMID 12048203, 9374542, 10822383, 15743829, 34419139]; Phlpp1 [KEA, REACH, Reactome, SIGNOR; PMID 11507039, 19261608, 20576936]; Ppp2ca [SIGNOR; PMID 15367694, 18160256]; Ilk [KEA, REACH, SIGNOR, Sparser; PMID 11507039, 19460343]; Ppp2cal1 [SIGNOR; PMID 15367694, 18160256]; Ilk [SIGNOR; PMID 19460343]; Pdpk1 [SIGNOR; PMID 15743829]; Mapk14 [SIGNOR; PMID 12181443]; A6JJR8 [SIGNOR; PMID 12181443]; Phlpp2 [Reactome, SIGNOR; PMID 19261608]; Acp1 [SIGNOR; PMID 17353188]; Pdk1 [HPRD, PhosphoSite, phosphoELM]